XMP biosynthesis via de novo pathway in Streptomyces palmae

Class: Purine metabolism. Proteins placed by automatic annotation (unreviewed entries).

Sub-pathway: XMP from IMP
Step 1 of 1: IMP dehydrogenase (EC 1.1.1.205). Genes: guaB (E4099_05125, A0A4Z0HHD1)
  IMP + NAD(+) + H2O = XMP + NADH + H(+) [RHEA:11708]
